Pathway: IgSF CAM signaling - Astyanax mexicanus (Mexican tetra) (part 2 of 2)
KEGG pathway amex04517
Organism: Astyanax mexicanus (Mexican tetra) (Eukaryotes > Animals > Fishes > Characiformes)
Projected from a reference pathway through KEGG orthologs, so not all of it need apply to this organism.

Genes:
ptprfb (103024902): receptor-type tyrosine-protein phosphatase F [K05695; EC 3.1.3.48]
ptprfa (103037269): receptor-type tyrosine-protein phosphatase F [K05695; EC 3.1.3.48]
ptpn6 (103022912): tyrosine-protein phosphatase non-receptor type 6 [K05697; EC 3.1.3.48]
actn4 (103022122): alpha-actinin-4 isoform X1 [K05699]
actn1 (103031817): alpha-actinin-1 isoform X1 [K05699]
vclb (103035083): vinculin-like isoform X1 [K05700]
vcla (103038989): vinculin isoform X1 [K05700]
tjp1a (103023057): tight junction protein ZO-1 isoform X1 [K05701]
tjp1b (103025779): tight junction protein ZO-1 isoform X7 [K05701]
afdna (103033004): afadin [K05702]
103046279: afadin [K05702]
fynb (103026055): tyrosine-protein kinase fynb isoform X1 [K05703; EC 2.7.10.2]
fyna (103043249): tyrosine-protein kinase fyna [K05703; EC 2.7.10.2]
src (103038924): proto-oncogene tyrosine-protein kinase Src [K05704; EC 2.7.10.2]
103042998: proto-oncogene tyrosine-protein kinase Src isoform X6 [K05704; EC 2.7.10.2]
107197607: proto-oncogene tyrosine-protein kinase Src-like [K05704; EC 2.7.10.2]
103030260: integrin beta-1-like isoform X1 [K05719]
itgb1a (103043585): integrin beta-1 isoform X2 [K05719]
ptk2ab (103033402): focal adhesion kinase 1 isoform X5 [K05725; EC 2.7.10.2]
ptk2aa (103041623): focal adhesion kinase 1 isoform X1 [K05725; EC 2.7.10.2]
bcar1 (103028804): breast cancer anti-estrogen resistance protein 1 isoform X1 [K05726]
103023502: tyrosine-protein kinase CSK [K05728; EC 2.7.10.4]
csk (103033740): tyrosine-protein kinase CSK isoform X1 [K05728; EC 2.7.10.4]
vav3a (103022015): guanine nucleotide exchange factor VAV3 isoform X1 [K05730]
vav2 (103030677): guanine nucleotide exchange factor VAV2 isoform X1 [K05730]
vav3b (103038118): guanine nucleotide exchange factor VAV3-like [K05730]
vav1 (103046734): proto-oncogene vav isoform X1 [K05730]
103043289: serine/threonine-protein kinase PAK 3 isoform X1 [K05733; EC 2.7.11.1]
pak4 (103028438): serine/threonine-protein kinase PAK 4 [K05734; EC 2.7.11.1]
pak6b (103030407): serine/threonine-protein kinase PAK 6-like isoform X1 [K05735; EC 2.7.11.1]
pak6 (103035957): serine/threonine-protein kinase PAK 6 [K05735; EC 2.7.11.1]
pak5 (103023523): serine/threonine-protein kinase PAK 5 isoform X2 [K05736; EC 2.7.11.1]
git1 (103036520): ARF GTPase-activating protein GIT1 isoform X1 [K05737]
arpc5a (103032016): actin-related protein 2/3 complex subunit 5a [K05754]
arpc5la (103043418): actin related protein 2/3 complex, subunit 5-like, a [K05754]
arpc5b (103045524): actin-related protein 2/3 complex subunit 5b [K05754]
arpc5lb (103046792): actin related protein 2/3 complex, subunit 5-like, b [K05754]
arpc4 (103038900): actin-related protein 2/3 complex subunit 4 [K05755]
arpc4l (103043660): actin related protein 2/3 complex, subunit 4, like [K05755]
arpc3 (103040148): actin-related protein 2/3 complex subunit 3 [K05756]
zgc:86896 (103021341): actin-related protein 2/3 complex subunit 1A-A isoform X2 [K05757]
arpc1a (103027593): actin-related protein 2/3 complex subunit 1A [K05757]
arpc1b (103027911): actin-related protein 2/3 complex subunit 1B [K05757]
103022001: actin-related protein 2/3 complex subunit 2 [K05758]
103022959: actin-related protein 2/3 complex subunit 2-A [K05758]
pxnb (103028454): paxillin isoform X3 [K05760]
103042331: radixin [K05762]
msnb (103035850): moesin-like isoform X4 [K05763]
msna (103037010): moesin [K05763]
lyn (103026730): tyrosine-protein kinase Lyn isoform X1 [K05854; EC 2.7.10.2]
103046993: tyrosine-protein kinase Lyn [K05854; EC 2.7.10.2]
lck (103032401): lymphocyte cell-specific protein tyrosine kinase [K05856; EC 2.7.10.2]
plcg2 (103036277): 1-phosphatidylinositol 4,5-bisphosphate phosphodiesterase gamma-2 [K05859; EC 3.1.4.11]
prkci (103032792): atypical protein kinase C iota type [K06069; EC 2.7.11.13]
nectin1a (103037497): poliovirus receptor-related protein 1 [K06081]
nectin1b (103045198): poliovirus receptor-related protein 1 [K06081]
lmo7b (103034778): LIM domain only protein 7b isoform X2 [K06084]
lmo7a (103039307): LIM domain only protein 7 isoform X1 [K06084]
si:ch211-286b5.4 (103031088): synovial sarcoma, X breakpoint 2 interacting protein [K06085]
ssx2ipa (103041433): synovial sarcoma, X breakpoint 2 interacting protein [K06085]
107196938: synovial sarcoma, X breakpoint 2 interacting protein [K06085]
103044549: sorbin and SH3 domain containing protein 1 [K06086]
f11r.1 (103031238): junctional adhesion molecule 1 [K06089]
pard6gb (103026002): partitioning defective protein 6 [K06093]
pard6b (103037072): partitioning defective protein 6 [K06093]
pard6a (103040369): partitioning defective protein 6 [K06093]
pard6ga (111193453): partitioning defective protein 6 [K06093]
103041669: multiple PDZ domain protein [K06095]
si:dkey-92j12.5 (103044150): multiple PDZ domain protein [K06095]
103035951: tight junction protein 2 [K06098]
tjp2a (103041684): tight junction protein 2 [K06098]
caska (103034678): peripheral plasma membrane protein CASK isoform X4 [K06103; EC 2.7.11.1]
caskb (103041034): calcium/calmodulin-dependent serine protein kinase b isoform X1 [K06103; EC 2.7.11.1]
sptan1 (103022593): spectrin alpha chain, non-erythrocytic 1 isoform X2 [K06114]
sptbn5 (103028182): LOW QUALITY PROTEIN: spectrin beta chain, non-erythrocytic 5 [K06115]
sptbn1 (103033088): spectrin beta chain, non-erythrocytic 1 isoform X1 [K06115]
103033421: spectrin beta chain, non-erythrocytic 1-like isoform X1 [K06115]
sptbn4 (103034155): spectrin beta chain, non-erythrocytic 4 isoform X1 [K06115]
sptbn4a (103035675): LOW QUALITY PROTEIN: spectrin beta chain, non-erythrocytic 4-like [K06115]
111189875: LOW QUALITY PROTEIN: spectrin beta chain, non-erythrocytic 5-like [K06115]
pdpk1a (103022926): 3-phosphoinositide-dependent protein kinase 1a [K06276; EC 2.7.11.1]
pdpk1b (103033547): 3-phosphoinositide dependent protein kinase 1b isoform X1 [K06276; EC 2.7.11.1]
111193467: T-cell surface antigen CD2 isoform X1 [K06449]
103046566: LOW QUALITY PROTEIN: integrin alpha-M-like [K06461]
itgb2 (103028506): integrin beta-2-like [K06464]
si:dkey-1h24.6 (111193547): CD28 antigen [K06470]
itga4 (103022753): integrin alpha-4 [K06483]
itga5 (103025198): integrin alpha-5 [K06484]
ncam2b (103022149): neural cell adhesion molecule 2 isoform X1 [K06491]
103027145: neural cell adhesion molecule 2 isoform X1 [K06491]
ncam1b (103035031): neural cell adhesion molecule 1b isoform X1 [K06491]
ncam1a (103042174): neural cell adhesion molecule 1a isoform X7 [K06491]
itgb3b (103028095): integrin beta-3 [K06493]
itgb3a (103043996): integrin beta-3-like [K06493]
si:cabz01074946.1 (103045479): CD84 antigen [K06511]
si:ch1073-15f19.2 (103041957): CD96 antigen [K06517]
si:ch73-22o12.1 (103033523): poliovirus receptor-related protein 2 [K06531]
pvrl2l (107197718): poliovirus receptor-related protein 2 [K06531]
l1camb (103026390): neural cell adhesion molecule L1.1 isoform X1 [K06550]
l1cama (103043808): neural cell adhesion molecule L1.2 isoform X1 [K06550]
nectin3a (103027878): poliovirus receptor-related protein 3 [K06592]
nectin3b (103043006): poliovirus receptor-related protein 3 [K06592]
nectin4a (103028367): poliovirus receptor-related 4 [K06593]
nectin4b (103039995): poliovirus receptor-related 4 [K06593]
abl1 (103046185): tyrosine-protein kinase ABL1 isoform X1 [K06619; EC 2.7.10.2]
nrp1b (103030889): neuropilin 1 [K06724]
nrp1a (103041719): neuropilin 1 [K06724]
jam2a (103041921): junctional adhesion molecule 2 [K06735]
jam2b (103043487): junctional adhesion molecule 2 [K06735]
103027885: cadherin 2, type 1, N-cadherin [K06736]
cdh2 (103030680): cadherin 2, type 1, N-cadherin [K06736]
robo1 (103026472): roundabout, axon guidance receptor 1 [K06753]
103038694: roundabout, axon guidance receptor 1 [K06753]
robo2 (103025735): roundabout homolog 2 isoform X1 [K06754]
103037096: roundabout homolog 2 isoform X1 [K06754]
zgc:77784 (103024723): roundabout, axon guidance receptor 3 [K06755]
robo3 (103033847): roundabout, axon guidance receptor 3 [K06755]
103024007: neuronal cell adhesion molecule [K06756]
nrcama (103027800): neuronal cell adhesion molecule [K06756]
nfascb (103026317): neurofascin [K06757]
nfasca (103041263): neurofascin [K06757]
cntn1a (103023464): contactin 1 [K06759]
cntn1b (103046856): contactin 1 [K06759]
cntn2 (103046672): contactin 2 [K06760]
dcc (103041580): deleted in colorectal carcinoma [K06765]
mpz (103033249): myelin protein zero [K06770]
103028671: myelin-associated glycoprotein [K06771]
mag (103031217): myelin-associated glycoprotein isoform X1 [K06771]
111195928: sialic acid-binding Ig-like lectin 13 [K06771]
ptprdb (103027395): receptor-type tyrosine-protein phosphatase delta [K06777; EC 3.1.3.48]
103034479: receptor-type tyrosine-protein phosphatase delta [K06777; EC 3.1.3.48]
ptprsa (103028538): receptor-type tyrosine-protein phosphatase S [K06778; EC 3.1.3.48]
ptprsb (103032152): receptor-type tyrosine-protein phosphatase S [K06778; EC 3.1.3.48]
cadm3 (103031047): cell adhesion molecule 3 [K06780]
cadm1b (103025963): cell adhesion molecule 1 [K06781]
cadm1a (103030031): cell adhesion molecule 1 [K06781]
cadm2a (103021428): cell adhesion molecule 2 [K06782]
cadm2b (103046499): cell adhesion molecule 2 [K06782]
cadm4 (103041166): cell adhesion molecule 4 [K06783]
robo4 (103033536): roundabout, axon guidance receptor 4 [K06784]
jam3a (103022117): junctional adhesion molecule 3 [K06785]
jam3b (103031848): junctional adhesion molecule 3 [K06785]
igsf5a (103038760): junctional adhesion molecule 4 [K06786]
esama (103035027): endothelial cell adhesion molecule [K06787]
esamb (103047658): endothelial cell adhesion molecule [K06787]
vsig8a (103035019): coxsackievirus and adenovirus receptor [K06788]
vsig8b (103036833): coxsackievirus and adenovirus receptor [K06788]
cxadr (103047450): coxsackievirus and adenovirus receptor [K06788]
clmpb (103031205): adipocyte-specific adhesion molecule [K06789]
clmpa (103036746): adipocyte-specific adhesion molecule [K06789]
nrp2a (103038172): neuropilin-2a isoform X2 [K06819]
nrp2b (103047622): neuropilin-2b isoform X1 [K06819]
plxna1a (103026658): plexin A [K06820]
plxna1b (103028361): plexin A [K06820]
103030382: plexin A [K06820]
plxna2 (103039854): plexin A [K06820]
plxna4 (103043598): plexin A [K06820]
plxna3 (103046859): plexin A [K06820]
slit1a (103038058): LOW QUALITY PROTEIN: slit homolog 1 protein [K06838]
slit2 (103027846): LOW QUALITY PROTEIN: slit homolog 2 protein [K06839]
ntn1a (103035167): netrin-1 isoform X1 [K06843]
ntn5 (103046647): netrin-1-like [K06843]
ntn1b (111191060): netrin-1-like [K06843]
125797555: netrin 1 [K06843]
125797556: netrin 1 [K06843]
slit3 (103037708): slit homolog 3 protein [K06850]
foxo1a (103032706): forkhead box protein O1-A [K07201]
foxo1b (103046520): forkhead box protein O1-B [K07201]
ptpn11a (103022363): tyrosine-protein phosphatase non-receptor type 11 isoform X1 [K07293; EC 3.1.3.48]
ptpn11b (103032744): tyrosine-protein phosphatase non-receptor type 11-like isoform X1 [K07293; EC 3.1.3.48]
lcp2a (103031529): lymphocyte cytosolic protein 2 [K07361]
lcp2b (103035779): lymphocyte cytosolic protein 2 [K07361]
nck1b (103027024): cytoplasmic protein NCK1 isoform X2 [K07365]
tuba5 (103031418): tubulin alpha 5 isoform X2 [K07374]
103033696: tubulin alpha-8 chain-like [K07374]
103034236: tubulin alpha-1A chain-like [K07374]
103034569: tubulin alpha-1A chain-like [K07374]
103037973: tubulin alpha chain [K07374]
103038315: tubulin alpha chain [K07374]
103038622: tubulin alpha chain-like [K07374]
103038928: tubulin alpha chain-like [K07374]
103041851: tubulin alpha-8 chain-like [K07374]
tuba8l2 (103042625): tubulin alpha chain [K07374]
103046666: tubulin alpha-1A chain [K07374]
111194075: tubulin alpha chain-like [K07374]
tuba1a (111194076): tubulin alpha-1A chain [K07374]
111195381: tubulin alpha-1B chain [K07374]
111195382: LOW QUALITY PROTEIN: tubulin alpha-1C chain-like [K07374]
125785677: tubulin alpha chain-like [K07374]
zgc:65894 (103022310): tubulin beta-4B chain [K07375]
tubb4ba (103024068): beta-tubulin family protein [K07375]
tubb2b (103024866): tubulin beta-2b chain [K07375]
tubb4bl (103026320): tubulin beta-4B chain [K07375]
tubb5 (103034833): tubulin beta-5 chain [K07375]
tubb6 (103034970): tubulin, beta 6 class V [K07375]
tubb1 (103035708): tubulin beta-1 chain [K07375]
tubb3 (103038863): tubulin beta-3 chain [K07375]
103041736: tubulin beta-2A chain [K07375]
tubb4bb (103045037): tubulin beta-4b chain [K07375]
nlgn4xb (103022054): neuroligin 4 X-linked b [K07378]
nlgn4xa (103022482): neuroligin 4 X-linked a isoform X2 [K07378]
nlgn3a (103025480): neuroligin-3a isoform X1 [K07378]
nlgn2b (103027020): neuroligin-2b [K07378]
nlgn2a (103033407): neuroligin-2a isoform X2 [K07378]
nlgn3b (103045798): neuroligin-3b [K07378]
nlgn1 (111192504): neuroligin [K07378]
cntnap1 (103043573): contactin-associated protein 1 [K07379]
cntnap2a (103030061): contactin-associated protein-like 2a isoform X2 [K07380]
cntnap2b (107197470): contactin-associated protein-like 2b [K07380]
unc5da (103026158): netrin receptor unc-5 [K07521]
unc5db (103034872): netrin receptor unc-5 [K07521]
unc5b (103042383): netrin receptor unc-5 [K07521]
unc5cb (103043915): netrin receptor unc-5 [K07521]
unc5a (103047563): netrin receptor unc-5 [K07521]
lrrc4cb (103034014): netrin-G1 ligand [K07523]
lrrc4ca (103046976): netrin-G1 ligand [K07523]
srgap1b (103024263): SLIT-ROBO Rho GTPase-activating protein 1b isoform X1 [K07526]
srgap3 (103028265): SLIT-ROBO Rho GTPase-activating protein 3 isoform X1 [K07526]
srgap2 (103034675): SLIT-ROBO Rho GTPase-activating protein 2 isoform X1 [K07526]
arhgap4b (103041866): SLIT-ROBO Rho GTPase-activating protein 3 isoform X1 [K07526]
srgap1a (103045357): SLIT-ROBO Rho GTPase-activating protein 1 isoform X1 [K07526]
rap1b (103035254): ras-related protein Rap-1b [K07836]
arf6b (103037751): ADP-ribosylation factor 6b [K07941]
arf6a (103047706): ADP-ribosylation factor 6a [K07941]
si:ch73-264p11.1 (103047291): SH2 domain-containing protein 1B [K07989]
sh2d1aa (103037874): SH2 domain-containing protein 1A [K07990]
sh2d1ab (103038243): SH2 domain-containing protein 1A [K07990]
111193549: SH2 domain-containing protein 1A [K07990]
ezra (125780997): ezrin [K08007]
rapgef2b (103034322): rap guanine nucleotide exchange factor 2 isoform X1 [K08018]
rapgef2a (103036243): rap guanine nucleotide exchange factor 2 isoform X1 [K08018]
103043076: Rap guanine nucleotide exchange factor 6 [K08020]
ptprz1a (103029162): receptor-type tyrosine-protein phosphatase zeta [K08114; EC 3.1.3.48]
trioa (103033923): triple functional domain protein isoform X5 [K08810; EC 2.7.11.1]
triob (103037869): triple functional domain protein [K08810; EC 2.7.11.1]
ank2b (103023189): ankyrin-2 isoform X1 [K09255]
ank2a (103030885): ankyrin-2-like isoform X1 [K09255]
ank3a (103030297): LOW QUALITY PROTEIN: ankyrin-3 [K09259]
ank3b (103033336): LOW QUALITY PROTEIN: ankyrin-3 [K09259]
myh11a (103025732): myosin-11-like isoform X2 [K10352]
103030665: myosin-9 [K10352]
myh9a (103031756): myosin-9-like [K10352]
myh10 (103035482): myosin-10 [K10352]
dynll2a (103028862): dynein, light chain, LC8-type 2a [K10418]
dynll1 (103032256): dynein light chain 1, cytoplasmic [K10418]
dynll2b (103041528): dynein, light chain, LC8-type 2b [K10418]
map2 (103026463): LOW QUALITY PROTEIN: microtubule-associated protein 2 [K10430]
myl6 (103021650): myosin light polypeptide 6 isoform X1 [K12751]
zgc:153867 (103044924): myosin light polypeptide 6-like isoform X4 [K12751]
myl9a (103022187): myosin regulatory light polypeptide 9 [K12755]
myl9b (103045271): myosin regulatory light polypeptide 9b [K12755]
103037289: myosin regulatory light chain 2, smooth muscle minor isoform [K12757]
myl12.1 (103039566): myosin, light chain 12, genome duplicate 1 [K12757]
103029908: CD2-associated protein isoform X1 [K13738]
dok1b (103027364): docking protein 1b [K14752]
dok1a (103039100): docking protein 2 [K14752]
rims1b (103029074): regulating synaptic membrane exocytosis protein 1 isoform X1 [K15291]
103030767: regulating synaptic membrane exocytosis protein 1 [K15291]
erc1a (103037847): ELKS/Rab6-interacting/CAST family member 1a isoform X1 [K16072]
erc1b (107196956): ELKS/Rab6-interacting/CAST family member 1 isoform X8 [K16072]
lrfn5a (103028306): leucine-rich repeat and fibronectin type-III domain-containing protein 5 isoform X1 [K16358]
lrfn5b (103029737): leucine-rich repeat and fibronectin type-III domain-containing protein 5 [K16358]
lrrc4ba (103034410): netrin-G3 ligand [K16360]
lrrc4bb (103040400): netrin-G3 ligand [K16360]
103042833: cytotoxic and regulatory T-cell molecule [K16361]
gldn (111197559): gliomedin [K16364]
iqgap1 (103043074): ras GTPase-activating-like protein IQGAP1 [K16848]
actr2a (103025559): actin-related protein 2-A [K17260]
zgc:101810 (103038739): actin-related protein 2-B [K17260]
actr2b (103042882): actin-related protein 2-B [K17260]
mbpa (103031720): myelin basic protein [K17269]
mbpb (103046477): myelin basic protein isoform X1 [K17269]
prkcq (103040891): novel protein kinase C theta type [K18052; EC 2.7.11.13]
nphs2 (103025446): podocin [K18268]
actr3b (103033577): actin-related protein 3B [K18584]
actr3 (103045207): actin-related protein 3 [K18584]
pmp22a (103033899): peripheral myelin protein 22 [K19289]
pmp22b (103038239): peripheral myelin protein 22 [K19289]
prkcbb (103025973): protein kinase C beta type isoform X1 [K19662; EC 2.7.11.13]
prkcba (103036012): protein kinase C, beta a isoform X1 [K19662; EC 2.7.11.13]
prkcg (103042824): protein kinase C alpha type [K19663; EC 2.7.11.13]
nck2b (103023033): cytoplasmic protein NCK2 [K19862]
nck2a (103038818): cytoplasmic protein NCK2 [K19862]
mtss2b (103026560): protein MTSS 2 isoform X1 [K20128]
mtss1 (103035376): metastasis suppressor protein 1 [K20128]
103035455: protein MTSS 1 isoform X1 [K20128]
mtss1la (103039604): MTSS I-BAR domain containing 2a isoform X2 [K20128]
103044874: protein MTSS 1 isoform X5 [K20128]
dok2 (103024435): docking protein 2 [K20234]
103043435: docking protein 3 [K20234]
grip2b (103034154): glutamate receptor-interacting protein 2 isoform X1 [K20251]
grip1 (103037454): glutamate receptor-interacting protein 1 isoform X15 [K20251]
grip2a (103045634): glutamate receptor-interacting protein 2a isoform X1 [K20251]
103032093: caskin-2 isoform X1 [K21952]
si:dkeyp-9d4.3 (103038300): caskin-1 isoform X1 [K21952]
caskin1 (103039260): caskin-1 isoform X1 [K21952]
caskin2a (103046840): caskin-2 isoform X1 [K21952]
si:dkey-197j19.6 (103023734): uncharacterized protein si:dkey-197j19.6 isoform X1 [K23612]
wasla (103034777): WASP like actin nucleation promoting factor a isoform X1 [K23612]
waslb (103038848): neural Wiskott-Aldrich syndrome protein [K23612]
111196764: neural Wiskott-Aldrich syndrome protein-like isoform X1 [K23612]
sptbn2 (103032213): spectrin beta chain, non-erythrocytic 1-like isoform X1 [K23932]
103021633: band 4.1-like protein 1 isoform X1 [K23961]
epb41l3a (103040375): band 4.1-like protein 3a isoform X2 [K23961]
si:dkey-178k16.1 (103040989): band 4.1-like protein 1 isoform X1 [K23961]
epb41l3b (103042324): band 4.1-like protein 3b isoform X1 [K23961]
epb41l2 (103046936): band 4.1-like protein 2 isoform X1 [K23961]
mpp3b (103038678): MAGUK p55 subfamily member 3 isoform X1 [K24049]
mpp3a (103044844): MAGUK p55 subfamily member 3 isoform X1 [K24049]
nphs1 (103038279): nephrin [K24496]
125789973: SLIT and NTRK-like protein 1 [K25832]
slitrk2 (103032493): SLIT and NTRK-like protein 2 [K25833]
slitrk3b (103039640): SLIT and NTRK-like protein 3 [K25834]
slitrk3a (125804533): SLIT and NTRK-like protein 3 [K25834]
slitrk5 (103024053): SLIT and NTRK-like protein 5 [K25836]
slitrk5b (103028229): SLIT and NTRK-like protein 5 [K25836]
slitrk6 (103024365): SLIT and NTRK-like protein 6 [K25837]
kirrel3b (103024239): kin of IRRE-like protein 3 isoform X4 [K25874]
kirrel1a (103031116): kin of IRRE-like protein 1a isoform X1 [K25874]
ppfia4 (103021714): liprin-alpha-4 isoform X1 [K26226]
ppfia2 (103035141): liprin-alpha-2 isoform X1 [K26226]
ppfia1 (103037839): liprin-alpha-1 isoform X1 [K26226]
ppfia3 (103042346): liprin-alpha [K26226]
103045201: liprin-alpha-3 isoform X1 [K26226]
pals2a (103030373): MAGUK p55 subfamily member 6a isoform X1 [K28619]
pals2b (103036736): MAGUK p55 subfamily member 6b isoform X1 [K28619]
